Glycine cleavage in Arenibacter algicola SMS7

Genome GCF_002234495.1 (Bacteroidota); 5 of 5 orthologous groups present.

- GcvP1, Glycine cleavage system protein P (pyridoxal-binding), N-terminal domain (COG0403; EC 1.4.4.2): AREALGSMS7_RS01980 (WP_093977042.1, 949 aa)
  N(6)-[(R)-lipoyl]-L-lysyl-[glycine-cleavage complex H protein] + glycine + H(+) = N(6)-[(R)-S(8)-aminomethyldihydrolipoyl]-L-lysyl-[glycine-cleavage complex H protein] + CO2
- GcvP2, Glycine cleavage system protein P (pyridoxal-binding), C-terminal domain (COG1003; EC 1.4.4.2): AREALGSMS7_RS01980 (WP_093977042.1, 949 aa)
  N(6)-[(R)-lipoyl]-L-lysyl-[glycine-cleavage complex H protein] + glycine + H(+) = N(6)-[(R)-S(8)-aminomethyldihydrolipoyl]-L-lysyl-[glycine-cleavage complex H protein] + CO2
- GcvT, Glycine cleavage system protein T (aminomethyltransferase) (COG0404; EC 2.1.2.10): AREALGSMS7_RS14020 (WP_093978822.1, 361 aa)
  N(6)-[(R)-S(8)-aminomethyldihydrolipoyl]-L-lysyl-[protein] + (6S)-5,6,7,8-tetrahydrofolate = N(6)-[(R)-dihydrolipoyl]-L-lysyl-[protein] + (6R)-5,10-methylene-5,6,7,8-tetrahydrofolate + NH4(+)
- GcvH, Glycine cleavage system protein H (lipoate-binding) (COG0509): AREALGSMS7_RS11170 (WP_093978400.1, 126 aa)
- Lpd, Dihydrolipoyl dehydrogenase (COG1249; EC 1.8.1.4): AREALGSMS7_RS11715 (WP_181938115.1, 568 aa), AREALGSMS7_RS13770 (WP_031442942.1, 463 aa), AREALGSMS7_RS20305 (WP_093979798.1, 468 aa)
  N(6)-[(R)-dihydrolipoyl]-L-lysyl-[protein] + NAD(+) = N(6)-[(R)-lipoyl]-L-lysyl-[protein] + NADH + H(+)
